Organism: Rickettsia bellii RML369-C. Proteins placed by automatic annotation (unreviewed entries).

Sub-pathway: acetyl-CoA from acetate
Step 1 of 2: acetate kinase (EC 2.7.2.1). Genes: ackA (RBE_1212, Q1RH71)
  acetate + ATP = acetyl phosphate + ADP [RHEA:11352]

Pathway: acetyl-CoA biosynthesis (metabolic intermediate biosynthesis) in Rickettsia bellii RML369-C.
